LPS core biosynthesis in Hymenobacter sedentarius

Class: Bacterial outer membrane biogenesis. Proteins placed by automatic annotation (unreviewed entries).

Member: lipid IVA 3-deoxy-D-manno-octulosonic acid transferase (EC 2.4.99.12). Genes: AUC43_13250 (A0A0U4C4N9)
  lipid IVA (E. coli) + CMP-3-deoxy-beta-D-manno-octulosonate = alpha-Kdo-(2->6)-lipid IVA (E. coli) + CMP + H(+) [RHEA:28066]
